Glycine biosynthesis in Mycetocola zhadangensis

Class: Amino-acid biosynthesis. Proteins placed by automatic annotation (unreviewed entries).

Sub-pathway: glycine from L-serine
Step 1 of 1: glycine hydroxymethyltransferase (EC 2.1.2.1). Genes: glyA (D9V28_00990, A0A3L7J4T9)
  (6R)-5,10-methylene-5,6,7,8-tetrahydrofolate + glycine + H2O = (6S)-5,6,7,8-tetrahydrofolate + L-serine [RHEA:15481]
